# Chlamydia trachomatis E/SotonE4

Carbohydrate-active enzymes of this genome, by CAZy family (locus or protein name [GenBank protein]).
Taxonomy ID: 1071760
Lineage: cellular organisms; Bacteria; Pseudomonadati; PVC group; Chlamydiota; Chlamydiia; Chlamydiales; Chlamydiaceae; Chlamydia/Chlamydophila group; Chlamydia; Chlamydia trachomatis
Glycoside Hydrolases (GH) in 4 proteins; GlycosylTransferases (GT) in 8 proteins; Carbohydrate Esterases (CE) in 1 proteins; Carbohydrate-Binding Modules (CBM) in 4 proteins

GH77
  SOTONE4_00089 [CCP54943.1]
GH171
  SOTONE4_00639 [CCP55472.1]
GT5
  SOTONE4_00849 [CCP55666.1]
GT19
  SOTONE4_00431 [CCP55273.1]
GT28
  SOTONE4_00813 [CCP55630.1]
GT30
  SOTONE4_00214 [CCP55062.1]
GT35
  SOTONE4_00256 [CCP55102.1]
GT44
  SOTONE4_00168 (fragment) [CCP55020.1]
GT119
  SOTONE4_00812 [CCP55629.1]
  SOTONE4_00770 [CCP55595.1]
CE11
  SOTONE4_00564 [CCP55399.1]
CBM48+GH13
  SOTONE4_00045 [CCP54900.1]
  SOTONE4_00927 [CCP55740.1]
CBM50
  SOTONE4_00634 [CCP55468.1]
CBM50+CBM50
  SOTONE4_00811 [CCP55628.1]